RIOK2
Organism: Homo sapiens

Predicted complexes listed under this subunit:
- TSR2, RIOK2 [hu.MAP]
- MTCL3, RIOK2 [hu.MAP3]
- PRDM2, RIOK2 [hu.MAP3]
- RRP12, H1-10, RIOK2 [hu.MAP]
- MTCL3, CDC20B, RIOK2 [hu.MAP3]